Organism: Planotetraspora mira. Proteins placed by automatic annotation (unreviewed entries).

Member: apolipoprotein N-acyltransferase (EC 2.3.1.269). Genes: lnt_1 (Pmi06nite_48240, A0A8J3TSP4)
  N-terminal S-1,2-diacyl-sn-glyceryl-L-cysteinyl-[lipoprotein] + a glycerophospholipid = N-acyl-S-1,2-diacyl-sn-glyceryl-L-cysteinyl-[lipoprotein] + a 2-acyl-sn-glycero-3-phospholipid + H(+) [RHEA:48228]

Pathway: lipoprotein biosynthesis (N-acyl transfer) (protein modification) in Planotetraspora mira.
